2-deoxy-D-ribose 1-phosphate degradation in Lepeophtheirus salmonis

Class: Carbohydrate degradation. Proteins placed by automatic annotation (unreviewed entries).

Sub-pathway: D-glyceraldehyde 3-phosphate and acetaldehyde from 2-deoxy-alpha-D-ribose 1-phosphate
Step 2 of 2: deoxyribose-phosphate aldolase (EC 4.1.2.4). Genes: LSAA_6781 (A0A7R8CNK5)
  2-deoxy-D-ribose 5-phosphate = D-glyceraldehyde 3-phosphate + acetaldehyde [RHEA:12821]
